# Proteasome - Nocardioides aquaticus
KEGG pathway naqu03050
Organism: Nocardioides aquaticus (Prokaryotes > Bacteria > Actinomycetota > Nocardioides)
The steps and any description are KEGG's general ones. This genome's genes are matched to them by orthology.
Class: Genetic Information Processing > Folding, sorting and degradation

[Genes]
* mpa (ENKNEFLB_02405): Proteasome-associated ATPase [K13527]
* prcA (ENKNEFLB_02401): Proteasome subunit alpha [K03432; EC 3.4.25.1]
* prcB (ENKNEFLB_02402): Proteasome subunit beta [K03433; EC 3.4.25.1]
